Organism: Cimex lectularius. Proteins placed by automatic annotation (unreviewed entries).

Sub-pathway: 5-phospho-alpha-D-ribose 1-diphosphate from D-ribose 5-phosphate (route I)
Step 1 of 1: ribose-phosphate diphosphokinase (EC 2.7.6.1). Genes: LOC106664970 (A0A8I6RK24), LOC106673928 (A0A8I6SA30)
  D-ribose 5-phosphate + ATP = 5-phospho-alpha-D-ribose 1-diphosphate + AMP + H(+) [RHEA:15609]

Pathway: 5-phospho-alpha-D-ribose 1-diphosphate biosynthesis (metabolic intermediate biosynthesis) in Cimex lectularius.
